Riboflavin biosynthesis in Parachlamydia acanthamoebae UV-7

Class: Cofactor biosynthesis. Proteins placed by automatic annotation (unreviewed entries).

Sub-pathway: 2-hydroxy-3-oxobutyl phosphate from D-ribulose 5-phosphate
Step 1 of 1: 3,4-dihydroxy-2-butanone-4-phosphate synthase (EC 4.1.99.12); GTP cyclohydrolase II (EC 3.5.4.25). Genes: riBBA (PUV_14140, F8KWT4)
  D-ribulose 5-phosphate = (2S)-2-hydroxy-3-oxobutyl phosphate + formate + H(+) [RHEA:18457]
  GTP + 4 H2O = 2,5-diamino-6-hydroxy-4-(5-phosphoribosylamino)-pyrimidine + formate + 2 phosphate + 3 H(+) [RHEA:23704]

Sub-pathway: 5-amino-6-(D-ribitylamino)uracil from GTP
Step 2 of 4: diaminohydroxyphosphoribosylaminopyrimidine deaminase (EC 3.5.4.26); 5-amino-6-(5-phosphoribosylamino)uracil reductase (EC 1.1.1.193). Genes: ribD (PUV_14590, F8KZQ6)
  2,5-diamino-6-hydroxy-4-(5-phosphoribosylamino)-pyrimidine + H2O + H(+) = 5-amino-6-(5-phospho-D-ribosylamino)uracil + NH4(+) [RHEA:21868]
  5-amino-6-(5-phospho-D-ribitylamino)uracil + NADP(+) = 5-amino-6-(5-phospho-D-ribosylamino)uracil + NADPH + H(+) [RHEA:17845]

Sub-pathway: riboflavin from 2-hydroxy-3-oxobutyl phosphate and 5-amino-6-(D-ribitylamino)uracil
Step 1 of 2: 6,7-dimethyl-8-ribityllumazine synthase (EC 2.5.1.78). Genes: ribH (PUV_14150, F8KZM2)
  (2S)-2-hydroxy-3-oxobutyl phosphate + 5-amino-6-(D-ribitylamino)uracil = 6,7-dimethyl-8-(1-D-ribityl)lumazine + phosphate + 2 H2O + H(+) [RHEA:26152]
